3',5'-cyclic AMP degradation in Tetraodon nigroviridis

Class: Purine metabolism. Proteins placed by automatic annotation (unreviewed entries).

Sub-pathway: AMP from 3',5'-cyclic AMP
Step 1 of 1: 3',5'-cyclic-AMP phosphodiesterase (EC 3.1.4.53). Genes: ENSTNIG00000008246.1 (H3C808), ENSTNIG00000007855.1 (H3CQZ1), ENSTNIG00000010195.1 (H3CXV9), ENSTNIG00000011072.1 (H3D0H2), ENSTNIG00000013479.1 (H3D7I3), ENSTNIG00000017595.1 (H3DJP5), ENSTNIG00000018115.1 (H3DL83)
  3',5'-cyclic AMP + H2O = AMP + H(+) [RHEA:25277]
